Organism: Cucumis sativus L.
Source: MapMan bin assignment (PLAZA 5.0)

Genes assigned to this bin (1):
- CsaV3_3G042730

MapMan bin: RNA processing > RNA surveillance > exosome complex > associated co-factor activities > regulatory cofactor (RST1)
Identifier: 16.4.1.2.7
Parent bin: RNA processing > RNA surveillance > exosome complex > associated co-factor activities
